Organism: Streptococcus pneumoniae Taiwan19F-14
Source: SPNE487213Cyc 17.0 (computationally predicted pathway/genome database)

Reaction steps:
1. isopentenyl diphosphate <=> dimethylallyl diphosphate (EC 5.3.3.2)
   enzyme: isopentenyl pyrophosphate isomerase, encoded by fni (SPT_0429); located in cytoplasm
2. dimethylallyl diphosphate + isopentenyl diphosphate => geranyl diphosphate + diphosphate (EC 2.5.1.1)
   enzyme: dimethylallyltranstransferase, encoded by SPT_1021; located in cytoplasm; evidence: computational, PMID 15189570
3. geranyl diphosphate + isopentenyl diphosphate => (2E,6E)-farnesyl diphosphate + diphosphate (EC 2.5.1.10)
   enzyme: geranyltranstransferase, encoded by SPT_1021; located in cytoplasm
4. 2 acetyl-CoA => acetoacetyl-CoA + coenzyme A (EC 2.3.1.9)
   no enzyme is linked to this step in the database
5. acetoacetyl-CoA + H2O + acetyl-CoA => H+ + coenzyme A + (S)-3-hydroxy-3-methylglutaryl-CoA (EC 2.3.3.10)
   enzyme: hydroxymethylglutaryl-CoA synthase, encoded by SPT_1665; located in unknown space
6. 2 H+ + 2 NADPH + (S)-3-hydroxy-3-methylglutaryl-CoA => 2 NADP+ + coenzyme A + (R)-mevalonate (EC 1.1.1.34)
   enzyme: 3-hydroxy-3-methylglutaryl-coenzyme A reductase, encoded by SPT_1664; located in cytoplasm; evidence: computational, PMID 15189570
7. (R)-mevalonate + ATP => H+ + mevalonate-5-phosphate + ADP (EC 2.7.1.36)
   enzyme: mevalonate kinase, encoded by mvk (SPT_0426); located in cytoplasm
8. mevalonate-5-phosphate + ATP => mevalonate-diphosphate + ADP (EC 2.7.4.2)
   enzyme: phosphomevalonate kinase, encoded by SPT_0428; located in cytoplasm
9. mevalonate-diphosphate + ATP => isopentenyl diphosphate + CO2 + ADP + phosphate (EC 4.1.1.33)
   enzyme: diphosphomevalonate decarboxylase, encoded by mvaD (SPT_0427); located in cytoplasm

Genes (7): fni, SPT_1021, SPT_1665, SPT_1664, mvk, SPT_0428, mvaD

This is the pathway superpathway of geranylgeranyldiphosphate biosynthesis I (via mevalonate)

Identifier: PWY-5910
Synonyms: GGPP biosynthesis
Pathway class: Geranylgeranyl Diphosphate Biosynthesis; Diterpenoids Biosynthesis
Sub-pathways: trans, trans-farnesyl diphosphate biosynthesis; mevalonate pathway I
Evidence: computational
